Protoheme biosynthesis in Elizabethkingia occulta

Class: Porphyrin-containing compound metabolism. Proteins placed by automatic annotation (unreviewed entries).

Sub-pathway: protoheme from protoporphyrin-IX
Step 1 of 1: protoporphyrin ferrochelatase (EC 4.98.1.1); coproporphyrin ferrochelatase (EC 4.99.1.9). Genes: hemH (BAZ10_04370, A0A1T3MKV4)
  heme b + 2 H(+) = protoporphyrin IX + Fe(2+) [RHEA:22584]
  Fe-coproporphyrin III + 2 H(+) = coproporphyrin III + Fe(2+) [RHEA:49572]
